sucrose degradation III (sucrose invertase)

Organism: Phyllostachys edulis
Source: MosobambooCyc enzyme list, placed on PMN pathways by enzyme name (computationally predicted pathway/genome database)

Identifier: PWY-621
Synonyms: sucrose mobilization
Pathway class: Sucrose Degradation
Part of: superpathway of sucrose and starch metabolism I (non-photosynthetic tissue)
Evidence in the reference record: computational

Summary (from the reference record of this pathway):
In plants, sucrose is cleaved by either invertase or sucrose synthase. Invertase activity is found in the cytoplasm, vacuole, and apoplast, whereas sucrose cleavage by sucrose synthase is only found in the cytoplasm. Hexoses derived from sucrose degradation are used to meet the energy and substrate requirements for plant growth or are used in the synthesis of fructans, starch, and cellulose.

Reaction steps:
1. sucrose + H2O => β-D-fructofuranose + D-glucopyranose (EC 3.2.1.26, 3.2.1.48; 3.2.1.48-RXN)
   no enzyme is linked to this step in the database
2. D-glucopyranose + ATP => D-glucopyranose 6-phosphate + ADP + H+ (EC 2.7.1.1, 2.7.1.2; GLUCOKIN-RXN)
   enzyme: hexokinase, encoded by PH02Gene47705, PH02Gene46796, PH02Gene41019, PH02Gene46133, PH02Gene48829, PH02Gene24831, PH02Gene08187, PH02Gene45438, PH02Gene12548, PH02Gene33285, PH02Gene23903, PH02Gene23904, PH02Gene31153, PH02Gene39565, PH02Gene06290, PH02Gene46276, PH02Gene08025, PH02Gene15132, PH02Gene40020, PH02Gene27445, PH02Gene29892
3. α-D-glucose 6-phosphate <=> β-D-fructofuranose 6-phosphate (EC 5.3.1.9; PGLUCISOM-RXN)
   enzyme: glucose-6-phosphate isomerase, encoded by PH02Gene23380, PH02Gene23381, PH02Gene01289, PH02Gene46438, PH02Gene13448, PH02Gene13842, PH02Gene13843, PH02Gene28515, PH02Gene19912
4. β-D-fructofuranose + ATP => H+ + β-D-fructofuranose 6-phosphate + ADP (EC 2.7.1.4; FRUCTOKINASE-RXN)
   enzyme: fructokinase, encoded by PH02Gene10479, PH02Gene49071, PH02Gene49744, PH02Gene23422, PH02Gene37602, PH02Gene37603, PH02Gene09812, PH02Gene43583, PH02Gene10040, PH02Gene48232, PH02Gene27125, PH02Gene07937
   follows step 1

Genes (42): PH02Gene47705, PH02Gene46796, PH02Gene41019, PH02Gene46133, PH02Gene48829, PH02Gene24831, PH02Gene08187, PH02Gene45438, PH02Gene12548, PH02Gene33285, PH02Gene23903, PH02Gene23904, PH02Gene31153, PH02Gene39565, PH02Gene06290, PH02Gene46276, PH02Gene08025, PH02Gene15132, PH02Gene40020, PH02Gene27445, PH02Gene29892, PH02Gene23380, PH02Gene23381, PH02Gene01289, PH02Gene46438, PH02Gene13448, PH02Gene13842, PH02Gene13843, PH02Gene28515, PH02Gene19912, PH02Gene10479, PH02Gene49071, PH02Gene49744, PH02Gene23422, PH02Gene37602, PH02Gene37603, PH02Gene09812, PH02Gene43583, PH02Gene10040, PH02Gene48232, PH02Gene27125, PH02Gene07937
